Bile acid biosynthesis in Malurus cyaneus samueli

Class: Lipid metabolism. Proteins placed by automatic annotation (unreviewed entries).

Member: cholesterol 7alpha-monooxygenase (EC 1.14.14.23). Genes: ENSMCSG00000002702.1 (A0A8C5T8L0)
  cholesterol + reduced [NADPH--hemoprotein reductase] + O2 = 7alpha-hydroxycholesterol + oxidized [NADPH--hemoprotein reductase] + H2O + H(+) [RHEA:21812]
